PpGpp biosynthesis in Streptococcus australis ATCC 700641

Class: Purine metabolism. Proteins placed by automatic annotation (unreviewed entries).

Sub-pathway: ppGpp from GTP
Step 1 of 2: GTP diphosphokinase (EC 2.7.6.5). Genes: relA (HMPREF9421_0131, E7S7Z8)
  GTP + ATP = guanosine 3'-diphosphate 5'-triphosphate + AMP [RHEA:22088]

Not placed at a step:
Other members. Genes: HMPREF9421_1499 (E7SBD2), relA2 (HMPREF9421_1510, E7SBE3)
